# Two-component system - Coprobacter secundus subsp. similis
KEGG pathway copr02020
Organism: Coprobacter secundus subsp. similis (Prokaryotes > Bacteria > Bacteroidota > Coprobacter)
Projected from a reference pathway through KEGG orthologs, so not all of it need apply to this organism.
Class: Environmental Information Processing > Signal transduction

Two-component signal transduction systems enable bacteria to sense, respond, and adapt to changes in their environment or in their intracellular state. Each two-component system consists of a sensor protein-histidine kinase (HK) and a response regulator (RR). In the prototypical two-component pathway, the sensor HK phosphorylates its own conserved His residue in response to a signal(s) in the environment. Subsequently, the phosphoryl group of HK is transferred onto a specific Asp residue on the RR. The activated RR can then effect changes in cellular physiology, often by regulating gene expression. Two-component pathways thus often enable cells to sense and respond to stimuli by inducing changes in transcription.

Interactions and regulation (reference wiring, genes placed by orthology)
- Key: -> activation, -| inhibition, => induced expression, =| repressed expression, --- binding, -+- dissociation, ..> indirect effect, -/- lost interaction, ... state change.
- Orthophosphate is linked to rprX/Cop2CBH44_06460 [phoR] (relation type not given)
- Potassium cation -> kdpD/Cop2CBH44_16820 [kdpD]
- kdpD/Cop2CBH44_16820 [kdpD] -> kdpE (phosphorylation)
- kdpE => kdpA; kdpB; kdpC

Genes
- rprX (Cop2CBH44_03940): sensor protein RprX [K07636; EC 2.7.13.3]
- Cop2CBH44_06460: two-component sensor histidine kinase [K07636; EC 2.7.13.3]
- Cop2CBH44_02100: alkaline phosphatase [K01077; EC 3.1.3.1]
- Cop2CBH44_09690: alkaline phosphatase [K01077; EC 3.1.3.1]
- Cop2CBH44_21980: alkaline phosphatase [K01077; EC 3.1.3.1]
- Cop2CBH44_19620: phosphate ABC transporter substrate-binding protein [K02040]
- Cop2CBH44_10630: serine protease [K04771; EC 3.4.21.107]
- Cop2CBH44_16820: hypothetical protein [K07646; EC 2.7.13.3]
- kdpD (Cop2CBH44_26750): two-component sensor histidine kinase [K07646; EC 2.7.13.3]
- kdpE (Cop2CBH44_26740): DNA-binding response regulator [K07667]
- kdpA (Cop2CBH44_16780): potassium-transporting ATPase potassium-binding subunit [K01546]
- kdpB (Cop2CBH44_16790): potassium-transporting ATPase ATP-binding subunit [K01547; EC 7.2.2.6]
- kdpC (Cop2CBH44_16800): potassium-transporting ATPase KdpC subunit [K01548]
- dnaA (Cop2CBH44_00010): chromosomal replication initiator protein DnaA [K02313]
- porY (Cop2CBH44_19430): two-component sensor histidine kinase [K13532; EC 2.7.13.3]
- Cop2CBH44_15130: hypothetical protein [K07679; EC 2.7.13.3]
- Cop2CBH44_03410: nitrogen regulatory protein P-II [K04751]
- Cop2CBH44_05440: glutamine synthetase [K01915; EC 6.3.1.2]
- Cop2CBH44_28310: glutamine synthetase [K01915; EC 6.3.1.2]
- Cop2CBH44_02420: sigma-54-dependent Fis family transcriptional regulator [K07713]
- Cop2CBH44_12420: sigma-54-dependent Fis family transcriptional regulator [K07713]
- Cop2CBH44_15140: sigma-54-dependent Fis family transcriptional regulator [K07713]
- Cop2CBH44_24460: RNA polymerase sigma-54 factor [K03092]
- hupS (Cop2CBH44_06620): hydrogenase small subunit [K06282; EC 1.12.99.6]
- Cop2CBH44_06630: hydrogenase 2 large subunit [K06281; EC 1.12.99.6]
- hyaB (Cop2CBH44_06640): Ni/Fe-hydrogenase, b-type cytochrome subunit [K03620]
- glsA (Cop2CBH44_16990): glutaminase [K01425; EC 3.5.1.2]
- Cop2CBH44_30740: cytochrome d ubiquinol oxidase subunit I [K00425; EC 7.1.1.7]
- Cop2CBH44_30750: cytochrome D ubiquinol oxidase subunit II [K00426; EC 7.1.1.7]
- Cop2CBH44_29770: transporter [K12340]
- Cop2CBH44_30140: transporter [K12340]
- Cop2CBH44_01310: membrane protein [K12340]
- Cop2CBH44_04700: transporter [K12340]
- Cop2CBH44_09660: transporter [K12340]
- Cop2CBH44_27520: membrane protein [K12340]
- Cop2CBH44_29560: polysaccharide export outer membrane protein [K01991]
- Cop2CBH44_15770: polysaccharide biosynthesis protein [K01991]
- Cop2CBH44_28250: polysaccharide export outer membrane protein [K01991]
- Cop2CBH44_19980: phosphotyrosine protein phosphatase [K25307; EC 3.1.3.48]
- Cop2CBH44_29550: chromosome partitioning protein ParA [K16692; EC 2.7.10.3]
- Cop2CBH44_15760: chromosome partitioning protein ParA [K16692; EC 2.7.10.3]
- Cop2CBH44_28240: tyrosine protein kinase [K16692; EC 2.7.10.3]
- Cop2CBH44_09160: endoglucanase [K01179; EC 3.2.1.4]
- egl (Cop2CBH44_17130): cellulase [K01179; EC 3.2.1.4]
- Cop2CBH44_17200: hypothetical protein [K01179; EC 3.2.1.4]
- Cop2CBH44_16190: DNA-directed RNA polymerase sigma-70 factor [K23514]
- Cop2CBH44_18830: RNA polymerase sigma-70 factor [K23514]
- Cop2CBH44_31130: hypothetical protein [K23514]
- Cop2CBH44_02850: DNA-directed RNA polymerase sigma-70 factor [K23514]
- Cop2CBH44_13710: DNA-directed RNA polymerase sigma-70 factor [K23514]
- Cop2CBH44_13350: RNA polymerase sigma factor [K23514]
- Cop2CBH44_31120: anti-sigma factor [K07165]
- Cop2CBH44_02860: anti-sigma factor [K07165]
- Cop2CBH44_13360: anti-sigma factor [K07165]
- Cop2CBH44_16910: anti-sigma factor [K07165]
- Cop2CBH44_18820: hypothetical protein [K07165]
- Cop2CBH44_22420: iron dicitrate transporter FecR [K07165]
- Cop2CBH44_27880: iron dicitrate transporter FecR [K07165]
